Organism: Magnolia biondii
Source: MapMan bin assignment (PLAZA 5.0)

Genes assigned to this bin (2):
- MBI16_g27569_MAGBIO
- MBI16_g12472_MAGBIO

MapMan bin: Lipid metabolism > fatty acid biosynthesis > endoplasmic reticulum-localized fatty acid elongase (FAE) system > very long chain fatty acid elongation > catalytic protein (CER2)
Identifier: 5.1.6.2.1
Parent bin: Lipid metabolism > fatty acid biosynthesis > endoplasmic reticulum-localized fatty acid elongase (FAE) system > very long chain fatty acid elongation
